Organism: Pseudodesulfovibrio piezophilus C1TLV30. Proteins placed by automatic annotation (unreviewed entries).

Member: UDP-glucose--hexose-1-phosphate uridylyltransferase (EC 2.7.7.12). Genes: galT (BN4_11551, M1WK10)
  alpha-D-galactose 1-phosphate + UDP-alpha-D-glucose = alpha-D-glucose 1-phosphate + UDP-alpha-D-galactose [RHEA:13989]
Member: UDP-glucose 4-epimerase (EC 5.1.3.2). Genes: exoB (BN4_12056, M1WKB1)
  UDP-alpha-D-glucose = UDP-alpha-D-galactose [RHEA:22168]

Pathway: galactose metabolism (carbohydrate metabolism) in Pseudodesulfovibrio piezophilus C1TLV30.
